Pathway: Riboflavin metabolism - Priestia megaterium QM B1551
KEGG pathway bmq00740
Organism: Priestia megaterium QM B1551 (Prokaryotes > Bacteria > Bacilli > Priestia)
Projected from a reference pathway through KEGG orthologs, so not all of it need apply to this organism.
Class: Metabolism > Metabolism of cofactors and vitamins

Riboflavin biosynthesis, plants and bacteria, GTP => riboflavin/FMN/FAD (module M00125, complete in this genome)
(1) GTP => 2,5-Diamino-6-(5-phospho-D-ribosylamino)pyrimidin-4(3H)-one. GTP + 4 H2O <=> Formate + 2,5-Diamino-6-(5-phospho-D-ribosylamino)pyrimidin-4(3H)-one + 2 Orthophosphate (R00425, EC 3.5.4.25). Catalysed by GTP cyclohydrolase II: BMQ_1963; 3,4-dihydroxy 2-butanone 4-phosphate synthase / GTP cyclohydrolase II: ribAB (BMQ_1298).
(2) 2,5-Diamino-6-(5-phospho-D-ribosylamino)pyrimidin-4(3H)-one => 5-Amino-6-(5'-phosphoribosylamino)uracil. 2,5-Diamino-6-(5-phospho-D-ribosylamino)pyrimidin-4(3H)-one + H2O <=> 5-Amino-6-(5'-phosphoribosylamino)uracil + Ammonia (R03459, EC 3.5.4.26). Catalysed by diaminohydroxyphosphoribosylaminopyrimidine deaminase / 5-amino-6-(5-phosphoribosylamino)uracil reductase: ribD (BMQ_1964).
(3) 5-Amino-6-(5'-phosphoribosylamino)uracil => 5-Amino-6-(5'-phospho-D-ribitylamino)uracil. 5-Amino-6-(5'-phospho-D-ribitylamino)uracil + NADP+ <=> 5-Amino-6-(5'-phosphoribosylamino)uracil + NADPH + H+ (R03458, EC 1.1.1.193). Catalysed by diaminohydroxyphosphoribosylaminopyrimidine deaminase / 5-amino-6-(5-phosphoribosylamino)uracil reductase: ribD.
(4) 5-Amino-6-(5'-phospho-D-ribitylamino)uracil => 5-Amino-6-(1-D-ribitylamino)uracil. 5-Amino-6-(5'-phospho-D-ribitylamino)uracil + H2O <=> 5-Amino-6-(1-D-ribitylamino)uracil + Orthophosphate (R07280, EC 3.1.3.104). Catalysed by 5-amino-6-(5-phospho-D-ribitylamino)uracil phosphatase: BMQ_0674, BMQ_1974.
(5) New starting compound: D-Ribulose 5-phosphate => L-3,4-Dihydroxybutan-2-one 4-phosphate. D-Ribulose 5-phosphate <=> L-3,4-Dihydroxybutan-2-one 4-phosphate + Formate (R07281, EC 4.1.99.12). Catalysed by 3,4-dihydroxy 2-butanone 4-phosphate synthase / GTP cyclohydrolase II: ribAB.
(6) 5-Amino-6-(1-D-ribitylamino)uracil + L-3,4-Dihydroxybutan-2-one 4-phosphate => 6,7-Dimethyl-8-(D-ribityl)lumazine. 5-Amino-6-(1-D-ribitylamino)uracil + L-3,4-Dihydroxybutan-2-one 4-phosphate <=> 6,7-Dimethyl-8-(D-ribityl)lumazine + 2 H2O + Orthophosphate (R04457, EC 2.5.1.78). Catalysed by 6,7-dimethyl-8-ribityllumazine synthase: ribH (BMQ_1299).
(7) 6,7-Dimethyl-8-(D-ribityl)lumazine => Riboflavin. 2 6,7-Dimethyl-8-(D-ribityl)lumazine <=> Riboflavin + 5-Amino-6-(1-D-ribitylamino)uracil (R00066, EC 2.5.1.9). Catalysed by riboflavin synthase: ribE (BMQ_1297).
(8) Riboflavin => FMN. ATP + Riboflavin <=> ADP + FMN (R00549, EC 2.7.1.26). Catalysed by riboflavin kinase: BMQ_2068; riboflavin kinase / FMN adenylyltransferase: BMQ_3595, ribC (BMQ_4147).
(9) FMN => FAD. ATP + FMN <=> Diphosphate + FAD (R00161, EC 2.7.7.2). Catalysed by riboflavin kinase / FMN adenylyltransferase: BMQ_3595, ribC.

Further reactions
- FMN => Reduced FMN. Reduced FMN + NAD+ <=> FMN + NADH + H+ (R05705, EC 1.5.1.39). Catalysed by FMN reductase [NAD(P)H]: BMQ_3033.
- Reduced FMN => Dimethylbenzimidazole. Reduced FMN + Oxygen <=> Dimethylbenzimidazole + D-Erythrose 4-phosphate + H2O (R09083, EC 1.13.11.79). Catalysed by 5,6-dimethylbenzimidazole synthase: bluB (BMQ_0968).
- Dimethylallyl phosphate + Reduced FMN => Prenylated FMNH2. Dimethylallyl phosphate + Reduced FMN <=> Prenylated FMNH2 + Orthophosphate (R11225, EC 2.5.1.129). Catalysed by flavin prenyltransferase: BMQ_2640.
- FMN => Reduced FMN. Reduced FMN + NADP+ <=> FMN + NADPH + H+ (R05706, EC 1.5.1.38, 1.5.1.39). Catalysed by FMN reductase: BMQ_2061, ssuE (BMQ_4714); FMN reductase (NADPH): BMQ_2966; FMN reductase [NAD(P)H]: BMQ_3033.
- FAD => FADH2. FAD + NADPH + H+ <=> FADH2 + NADP+ (R09520, EC 1.5.1.45). Catalysed by FAD reductase [NAD(P)H]: BMQ_3594.
- FAD => FADH2. FADH2 + NAD+ <=> FAD + NADH + H+ (R09748, EC 1.5.1.45). Catalysed by FAD reductase [NAD(P)H]: BMQ_3594.
- Dimethylallyl diphosphate => Dimethylallyl phosphate. Dimethylallyl diphosphate + H2O <=> Dimethylallyl phosphate + Orthophosphate (R12896, EC 3.6.1.-). Catalysed by ADP-ribose diphosphatase: BMQ_4401.
- Prenol => Dimethylallyl phosphate. Prenol + ATP <=> Dimethylallyl phosphate + ADP (R12897, EC 2.7.1.-). Catalysed by hydroxyethylthiazole kinase: thiM (BMQ_2158).

Compounds on the reference map, across all species
FAD; GTP; FMN; D-Ribulose 5-phosphate; Dimethylallyl diphosphate; Riboflavin; Ribitol; Reduced riboflavin; 5-Amino-6-(5'-phosphoribosylamino)uracil; 2,5-Diamino-6-(5-phospho-D-ribosylamino)pyrimidin-4(3H)-one; FADH2; Prenol; Lumichrome; Reduced FMN; Dimethylbenzimidazole; 6,7-Dimethyl-8-(D-ribityl)lumazine; 5-Amino-6-(5'-phospho-D-ribitylamino)uracil; 5-Amino-6-(1-D-ribitylamino)uracil; 7-Hydroxy-6-methyl-8-ribityllumazine; L-3,4-Dihydroxybutan-2-one 4-phosphate; 2-Amino-5-formylamino-6-(5-phospho-D-ribosylamino)pyrimidin-4(3H)-one; 2,5-Diamino-6-(5-phospho-D-ribitylamino)pyrimidin-4(3H)-one; Dimethylallyl phosphate; Prenylated FMNH2

Modules complete in this genome
- Riboflavin biosynthesis, plants and bacteria, GTP => riboflavin/FMN/FAD (M00125)

Related pathways
- Pentose phosphate pathway; Pentose and glucuronate interconversions; Purine metabolism; Porphyrin metabolism; Terpenoid backbone biosynthesis
